# RNA processing > RNA modification > mRNA methylation > N6-methyladenosine methylation reading

Organism: Lolium perenne
Source: MapMan bin assignment (PLAZA 5.0)

RNA processing > RNA modification > mRNA methylation > N6-methyladenosine methylation reading > methylation reader (ECT) (11):
V3.Lp_chr7_0.1G4544, V3.Lp_chr7_0.1G7368, V3.Lp_chr3_0G11516, V3.Lp_chr3_0G14830, V3.Lp_chr1_0G4324, V3.Lp_chr3_0G3632, V3.Lp_chr4_0G21674, V3.Lp_chr4_0G3998, V3.Lp_chr4_0G26016, V3.Lp_chr6_0G15202, V3.Lp_chr4_0G5486

Identifier: 16.5.8.2
Parent bin: RNA processing > RNA modification > mRNA methylation
Child terms with annotated genes: RNA processing > RNA modification > mRNA methylation > N6-methyladenosine methylation reading > methylation reader (ECT) (11)
